Threonine Biosynthesis (SMP0398613, PW409458)

Organism: Alistipes putredinis DSM 17216
Category: Metabolite Pathway / Metabolic
Propagated by homology from SMP0000837

Summary:
The biosynthesis of threonine starts with oxalacetic acid interacting with an L-glutamic acid through an aspartate aminotransferase resulting in a oxoglutaric acid and an L-aspartic acid. The latter compound is then phosphorylated by an ATP driven Aspartate kinase resulting in an a release of an ADP and an L-aspartyl-4-phosphate. L-aspartyl-4-phosphate then interacts with a hydrogen ion through an NADPH driven aspartate semialdehyde dehydrogenase resulting in the release of a phosphate, an NADP and a L-aspartate-semialdehyde. The latter compound interacts with a hydrogen ion through a NADPH driven aspartate kinase / homoserine dehydrogenase resulting in the release of an NADP and a L-homoserine. L-homoserine is phosphorylated through an ATP driven homoserine kinase resulting in the release of an ADP, a hydrogen ion and a O-phosphohomoserine. O-phosphohomoserine then interacts with a water molecule and threonine synthase resulting in the release of a phosphate and an L-threonine.

Proteins:
2-amino-3-ketobutyrate coenzyme A ligase; Aminotransferase; Aspartokinase; Aspartate-semialdehyde dehydrogenase; 4-diphosphocytidyl-2-C-methyl-D-erythritol kinase; Trk system potassium uptake protein trkA; Tyrosine--tRNA ligase

Genes in the diagram:
kbl, ALIPUT_01716, ALIPUT_01745, ALIPUT_02443, asd, ispE, ALIPUT_00088, lon, tyrS

Compounds and other labels in the diagram:
a [protein]-(L-serine/L-threonine) ; a [protein]-(L-serine/L-threonine) phosphate; Acetyl-CoA; Aminomalonic acid; Calcium; Glycine; L-2-Amino-3-oxobutanoic acid; L-Aspartate-semialdehyde; L-Aspartic acid; L-Aspartyl-4-phosphate; L-Glutamic acid; L-Homoserine; L-Threonine; NADH; NAD  H+; NADP; NADPH; O-Phosphohomoserine; Oxalacetic acid; Oxoglutaric acid; Protein; Pyridoxal 5'-phosphate; Zinc (II) ion

Reactions among these elements:
1. L-Aspartate-semialdehyde + Phosphate + NADP <= L-Aspartyl-4-phosphate + NADPH + Hydrogen Ion; catalysed by Aspartate-semialdehyde dehydrogenase